Oxidative phosphorylation in Corynebacterium suranareeae

Class: Energy metabolism. Proteins placed by automatic annotation (unreviewed entries).

Member: cytochrome-c oxidase (EC 7.1.1.9). Genes: ctaD (N24_2595, A0A160PRL2)
  4 Fe(II)-[cytochrome c] + O2 + 8 H(+)(in) = 4 Fe(III)-[cytochrome c] + 2 H2O + 4 H(+)(out) [RHEA:11436]
